Inorganic Ion Transport and Metabolism in Halobacteriovorax marinus SJ
Subsystem of EMBL GEMs Halobacteriovorax marinus SJ, a genome-scale metabolic model of Halobacteriovorax marinus SJ. It holds 17 reactions and 11 genes.
The model file names no subsystems; reactions are grouped by the subsystem or pathway that their identifiers have in BiGG, VMH, KEGG or MetaCyc, so a group may be only a fragment of its pathway.

1. Arsenate reductase (ASR), EC 1.20.4.1
   Arsenate + 2 Reduced glutathione => Arsenite + Oxidized glutathione + H2O  (cytosol)
   Genes: WP_014243889.1

2. Calcium / sodium antiporter (1:1) (CAt6pp)
   Calcium [cytosol] + Sodium [periplasm] <=> Sodium [cytosol] + Calcium [periplasm]
   Genes: WP_014243408.1

3. Cadmium (+2) transport in via permease (no H+) (CD2tpp)
   Cadmium [periplasm] => Cadmium [cytosol]
   Genes: WP_044557272.1

4. Chloride transport out via proton antiport (2:1) (periplasm) (CLt3_2pp)
   H+ [cytosol] + 2 Chloride [periplasm] => 2 Chloride [cytosol] + H+ [periplasm]
   Genes: WP_044557202.1

5. Cobalt transport in via permease (no H+) (COBALT2tpp)
   Co2+ [periplasm] => Co2+ [cytosol]
   Genes: WP_044557272.1

6. Copper transport in via permease (no H+) (CU2tpp)
   Cu2+ [periplasm] => Cu2+ [cytosol]
   Genes: WP_044557272.1

7. Iron (+2) transport in via permease (no H+) (FE2tpp)
   Fe2+ [periplasm] => Fe2+ [cytosol]
   Genes: WP_044557272.1

8. Magnesium (Mg+2) ABC transporter (ubtake, periplasm) (MG2uabcpp), EC 3.6.3.2
   ATP [cytosol] + H2O [cytosol] + Magnesium [periplasm] => ADP [cytosol] + H+ [cytosol] + Magnesium [cytosol] + Phosphate [cytosol]
   Genes: WP_083886019.1

9. Manganese transport in via permease (no H+) (MN2tpp)
   Mn2+ [periplasm] => Mn2+ [cytosol]
   Genes: WP_044557272.1

10. Sodium transport out via proton antiport (cytoplasm to periplasm) (NAt3pp)
   Sodium [cytosol] + H+ [periplasm] => H+ [cytosol] + Sodium [periplasm]
   Genes: WP_014245391.1

11. Ammonia reversible transport (periplasm) (NH4tpp)
   Ammonium [periplasm] <=> Ammonium [cytosol]
   Genes: none (spontaneous)

12. Nitrite transport in via proton symport, reversible (periplasm) (NO2t2rpp)
   H+ [periplasm] + Nitrite [periplasm] <=> H+ [cytosol] + Nitrite [cytosol]

13. Phosphate transport via ABC system (uptake, periplasm) (PIuabcpp), EC 3.6.3.27
   ATP [cytosol] + H2O [cytosol] + Phosphate [periplasm] => ADP [cytosol] + H+ [cytosol] + 2 Phosphate [cytosol]
   Genes: WP_014244957.1 and WP_014244958.1 and WP_014244959.1 and WP_014244960.1

14. Sulfate transport in via proton symport (periplasm to cytoplasm) (SO4t2pp)
   H+ [periplasm] + Sulfate [periplasm] => H+ [cytosol] + Sulfate [cytosol]

15. Zinc transport in via permease (no H+) (ZN2tpp)
   Zinc [periplasm] => Zinc [cytosol]
   Genes: WP_044557272.1

16. Potassium transport in via proton symport (periplasm) (Kt2pp)
   H+ [periplasm] + Potassium [periplasm] => H+ [cytosol] + Potassium [cytosol]
   Genes: WP_014244858.1

17. Potassium transport out via proton antiport (periplasm) (Kt3pp)
   Potassium [cytosol] + H+ [periplasm] => H+ [cytosol] + Potassium [periplasm]
   Genes: WP_014245391.1